Pathway: Fatty acid biosynthesis - Caenorhabditis briggsae (nematode)
KEGG pathway cbr00061
Organism: Caenorhabditis briggsae (nematode) (Eukaryotes > Animals > other Ecdysozoa > Nematodes)
Projected from a reference pathway through KEGG orthologs, so not all of it need apply to this organism.
Class: Metabolism > Lipid metabolism

Fatty acid biosynthesis, elongation (module M00083, complete in this genome)
Step 1: Acetyl-[acyl-carrier protein] + Malonyl-[acyl-carrier protein] => Acetoacetyl-[acp]. Acetyl-[acyl-carrier protein] + Malonyl-[acyl-carrier protein] <=> Acetoacetyl-[acp] + CO2 + Acyl-carrier protein (R04355, EC 2.3.1.179, 2.3.1.85). Catalysed by fatty acid synthase, animal type: Cbr-fasn-1 (CBG_12408); 3-oxoacyl-[acyl-carrier-protein] synthase II: CBG_03789.
Step 2: Acetoacetyl-[acp] <=> (3R)-3-Hydroxybutanoyl-[acyl-carrier protein]. (3R)-3-Hydroxybutanoyl-[acyl-carrier protein] + NADP+ <=> Acetoacetyl-[acp] + NADPH + H+ (R04533, EC 2.3.1.85). Catalysed by fatty acid synthase, animal type: Cbr-fasn-1.
Step 3: (3R)-3-Hydroxybutanoyl-[acyl-carrier protein] <=> But-2-enoyl-[acyl-carrier protein]. (3R)-3-Hydroxybutanoyl-[acyl-carrier protein] <=> But-2-enoyl-[acyl-carrier protein] + H2O (R04428, EC 2.3.1.85). Catalysed by fatty acid synthase, animal type: Cbr-fasn-1.
Step 4: But-2-enoyl-[acyl-carrier protein] <=> Butyryl-[acp]. Butyryl-[acp] + NADP+ <=> But-2-enoyl-[acyl-carrier protein] + NADPH + H+ (R04430, EC 2.3.1.85, 1.3.1.-). Catalysed by fatty acid synthase, animal type: Cbr-fasn-1; mitochondrial enoyl-[acyl-carrier protein] reductase / trans-2-enoyl-CoA reductase: CBG_02813, Cbr-mecr-1 (CBG_02814), CBG_18225.
Step 5: Butyryl-[acp] + Malonyl-[acyl-carrier protein] => 3-Oxohexanoyl-[acp]. Butyryl-[acp] + Malonyl-[acyl-carrier protein] <=> 3-Oxohexanoyl-[acp] + CO2 + Acyl-carrier protein (R04952, EC 2.3.1.179, 2.3.1.85). Catalysed by fatty acid synthase, animal type: Cbr-fasn-1; 3-oxoacyl-[acyl-carrier-protein] synthase II: CBG_03789.
Step 6: 3-Oxohexanoyl-[acp] <=> (3R)-3-Hydroxyhexanoyl-[acyl-carrier protein]. (3R)-3-Hydroxyhexanoyl-[acyl-carrier protein] + NADP+ <=> 3-Oxohexanoyl-[acp] + NADPH + H+ (R04953, EC 2.3.1.85). Catalysed by fatty acid synthase, animal type: Cbr-fasn-1.
Step 7: (3R)-3-Hydroxyhexanoyl-[acyl-carrier protein] <=> trans-Hex-2-enoyl-[acp]. (3R)-3-Hydroxyhexanoyl-[acyl-carrier protein] <=> trans-Hex-2-enoyl-[acp] + H2O (R04954, EC 2.3.1.85). Catalysed by fatty acid synthase, animal type: Cbr-fasn-1.
Step 8: trans-Hex-2-enoyl-[acp] <=> Hexanoyl-[acp]. Hexanoyl-[acp] + NADP+ <=> trans-Hex-2-enoyl-[acp] + NADPH + H+ (R04956, EC 2.3.1.85, 1.3.1.-). Catalysed by fatty acid synthase, animal type: Cbr-fasn-1; mitochondrial enoyl-[acyl-carrier protein] reductase / trans-2-enoyl-CoA reductase: CBG_02813, Cbr-mecr-1, CBG_18225.
Step 9: Hexanoyl-[acp] + Malonyl-[acyl-carrier protein] => 3-Oxooctanoyl-[acp]. Hexanoyl-[acp] + Malonyl-[acyl-carrier protein] <=> 3-Oxooctanoyl-[acp] + CO2 + Acyl-carrier protein (R04957, EC 2.3.1.179, 2.3.1.85). Catalysed by fatty acid synthase, animal type: Cbr-fasn-1; 3-oxoacyl-[acyl-carrier-protein] synthase II: CBG_03789.
Step 10: 3-Oxooctanoyl-[acp] <=> (3R)-3-Hydroxyoctanoyl-[acyl-carrier protein]. (3R)-3-Hydroxyoctanoyl-[acyl-carrier protein] + NADP+ <=> 3-Oxooctanoyl-[acp] + NADPH + H+ (R04536, EC 2.3.1.85). Catalysed by fatty acid synthase, animal type: Cbr-fasn-1.
Step 11: (3R)-3-Hydroxyoctanoyl-[acyl-carrier protein] <=> trans-Oct-2-enoyl-[acp]. (3R)-3-Hydroxyoctanoyl-[acyl-carrier protein] <=> trans-Oct-2-enoyl-[acp] + H2O (R04537, EC 2.3.1.85). Catalysed by fatty acid synthase, animal type: Cbr-fasn-1.
Step 12: trans-Oct-2-enoyl-[acp] <=> Octanoyl-[acp]. Octanoyl-[acp] + NADP+ <=> trans-Oct-2-enoyl-[acp] + NADPH + H+ (R04959, EC 2.3.1.85, 1.3.1.-). Catalysed by fatty acid synthase, animal type: Cbr-fasn-1; mitochondrial enoyl-[acyl-carrier protein] reductase / trans-2-enoyl-CoA reductase: CBG_02813, Cbr-mecr-1, CBG_18225.
Step 13: Octanoyl-[acp] + Malonyl-[acyl-carrier protein] => 3-Oxodecanoyl-[acp]. Octanoyl-[acp] + Malonyl-[acyl-carrier protein] <=> 3-Oxodecanoyl-[acp] + CO2 + Acyl-carrier protein (R04960, EC 2.3.1.179, 2.3.1.85). Catalysed by fatty acid synthase, animal type: Cbr-fasn-1; 3-oxoacyl-[acyl-carrier-protein] synthase II: CBG_03789.
Step 14: 3-Oxodecanoyl-[acp] <=> (3R)-3-Hydroxydecanoyl-[acyl-carrier protein]. (3R)-3-Hydroxydecanoyl-[acyl-carrier protein] + NADP+ <=> 3-Oxodecanoyl-[acp] + NADPH (R04534, EC 2.3.1.85). Catalysed by fatty acid synthase, animal type: Cbr-fasn-1.
Step 15: (3R)-3-Hydroxydecanoyl-[acyl-carrier protein] <=> trans-Dec-2-enoyl-[acp]. (3R)-3-Hydroxydecanoyl-[acyl-carrier protein] <=> trans-Dec-2-enoyl-[acp] + H2O (R04535, EC 2.3.1.85). Catalysed by fatty acid synthase, animal type: Cbr-fasn-1.
Step 16: trans-Dec-2-enoyl-[acp] <=> Decanoyl-[acp]. Decanoyl-[acp] + NADP+ <=> trans-Dec-2-enoyl-[acp] + NADPH + H+ (R04962, EC 2.3.1.85, 1.3.1.-). Catalysed by fatty acid synthase, animal type: Cbr-fasn-1; mitochondrial enoyl-[acyl-carrier protein] reductase / trans-2-enoyl-CoA reductase: CBG_02813, Cbr-mecr-1, CBG_18225.
Step 17: Decanoyl-[acp] + Malonyl-[acyl-carrier protein] => 3-Oxododecanoyl-[acp]. Decanoyl-[acp] + Malonyl-[acyl-carrier protein] <=> 3-Oxododecanoyl-[acp] + CO2 + Acyl-carrier protein (R04963, EC 2.3.1.179, 2.3.1.85). Catalysed by fatty acid synthase, animal type: Cbr-fasn-1; 3-oxoacyl-[acyl-carrier-protein] synthase II: CBG_03789.
Step 18: 3-Oxododecanoyl-[acp] <=> (3R)-3-Hydroxydodecanoyl-[acyl-carrier protein]. (3R)-3-Hydroxydodecanoyl-[acyl-carrier protein] + NADP+ <=> 3-Oxododecanoyl-[acp] + NADPH + H+ (R04964, EC 2.3.1.85). Catalysed by fatty acid synthase, animal type: Cbr-fasn-1.
Step 19: (3R)-3-Hydroxydodecanoyl-[acyl-carrier protein] <=> trans-Dodec-2-enoyl-[acp]. (3R)-3-Hydroxydodecanoyl-[acyl-carrier protein] <=> trans-Dodec-2-enoyl-[acp] + H2O (R04965, EC 2.3.1.85). Catalysed by fatty acid synthase, animal type: Cbr-fasn-1.
Step 20: trans-Dodec-2-enoyl-[acp] <=> Dodecanoyl-[acyl-carrier protein]. Dodecanoyl-[acyl-carrier protein] + NADP+ <=> trans-Dodec-2-enoyl-[acp] + NADPH + H+ (R04725, EC 2.3.1.85, 1.3.1.-). Catalysed by fatty acid synthase, animal type: Cbr-fasn-1; mitochondrial enoyl-[acyl-carrier protein] reductase / trans-2-enoyl-CoA reductase: CBG_02813, Cbr-mecr-1, CBG_18225.
Step 21: Dodecanoyl-[acyl-carrier protein] + Malonyl-[acyl-carrier protein] => 3-Oxotetradecanoyl-[acp]. Dodecanoyl-[acyl-carrier protein] + Malonyl-[acyl-carrier protein] <=> 3-Oxotetradecanoyl-[acp] + CO2 + Acyl-carrier protein (R04726, EC 2.3.1.179, 2.3.1.85). Catalysed by fatty acid synthase, animal type: Cbr-fasn-1; 3-oxoacyl-[acyl-carrier-protein] synthase II: CBG_03789.
Step 22: 3-Oxotetradecanoyl-[acp] <=> (3R)-3-Hydroxytetradecanoyl-[acyl-carrier protein]. (3R)-3-Hydroxytetradecanoyl-[acyl-carrier protein] + NADP+ <=> 3-Oxotetradecanoyl-[acp] + NADPH + H+ (R04566, EC 2.3.1.85). Catalysed by fatty acid synthase, animal type: Cbr-fasn-1.
Step 23: (3R)-3-Hydroxytetradecanoyl-[acyl-carrier protein] <=> trans-Tetradec-2-enoyl-[acp]. (3R)-3-Hydroxytetradecanoyl-[acyl-carrier protein] <=> trans-Tetradec-2-enoyl-[acp] + H2O (R04568, EC 2.3.1.85). Catalysed by fatty acid synthase, animal type: Cbr-fasn-1.
Step 24: trans-Tetradec-2-enoyl-[acp] <=> Tetradecanoyl-[acp]. Tetradecanoyl-[acp] + NADP+ <=> trans-Tetradec-2-enoyl-[acp] + NADPH + H+ (R04967, EC 2.3.1.85, 1.3.1.-). Catalysed by fatty acid synthase, animal type: Cbr-fasn-1; mitochondrial enoyl-[acyl-carrier protein] reductase / trans-2-enoyl-CoA reductase: CBG_02813, Cbr-mecr-1, CBG_18225.
Step 25: Tetradecanoyl-[acp] + Malonyl-[acyl-carrier protein] => 3-Oxohexadecanoyl-[acp]. Tetradecanoyl-[acp] + Malonyl-[acyl-carrier protein] <=> 3-Oxohexadecanoyl-[acp] + CO2 + Acyl-carrier protein (R04968, EC 2.3.1.179, 2.3.1.85). Catalysed by fatty acid synthase, animal type: Cbr-fasn-1; 3-oxoacyl-[acyl-carrier-protein] synthase II: CBG_03789.
Step 26: 3-Oxohexadecanoyl-[acp] <=> (3R)-3-Hydroxypalmitoyl-[acyl-carrier protein]. (3R)-3-Hydroxypalmitoyl-[acyl-carrier protein] + NADP+ <=> 3-Oxohexadecanoyl-[acp] + NADPH + H+ (R04543, EC 2.3.1.85). Catalysed by fatty acid synthase, animal type: Cbr-fasn-1.
Step 27: (3R)-3-Hydroxypalmitoyl-[acyl-carrier protein] <=> trans-Hexadec-2-enoyl-[acp]. (3R)-3-Hydroxypalmitoyl-[acyl-carrier protein] <=> trans-Hexadec-2-enoyl-[acp] + H2O (R04544, EC 2.3.1.85). Catalysed by fatty acid synthase, animal type: Cbr-fasn-1.
Step 28: trans-Hexadec-2-enoyl-[acp] <=> Hexadecanoyl-[acp]. Hexadecanoyl-[acp] + NADP+ <=> trans-Hexadec-2-enoyl-[acp] + NADPH + H+ (R04970, EC 2.3.1.85, 1.3.1.-). Catalysed by fatty acid synthase, animal type: Cbr-fasn-1; mitochondrial enoyl-[acyl-carrier protein] reductase / trans-2-enoyl-CoA reductase: CBG_02813, Cbr-mecr-1, CBG_18225.

Fatty acid biosynthesis, initiation (module M00082, complete in this genome)
Step 1: Acetyl-CoA <=> Malonyl-CoA. ATP + Acetyl-CoA + HCO3- <=> ADP + Orthophosphate + Malonyl-CoA (R00742, EC 6.4.1.2). Catalysed by acetyl-CoA carboxylase / biotin carboxylase 1: CBG_07699.
Step 2: Malonyl-CoA => Malonyl-[acyl-carrier protein]. Malonyl-CoA + Acyl-carrier protein <=> CoA + Malonyl-[acyl-carrier protein] (R01626, EC 2.3.1.85). Catalysed by fatty acid synthase, animal type: Cbr-fasn-1.
Step 3: From the substrate of step 1: Acetyl-CoA => Acetyl-[acyl-carrier protein]. Acetyl-CoA + Acyl-carrier protein <=> CoA + Acetyl-[acyl-carrier protein] (R01624, EC 2.3.1.85). Catalysed by fatty acid synthase, animal type: Cbr-fasn-1.
Step 4: Acetyl-[acyl-carrier protein] + Malonyl-[acyl-carrier protein] => Acetoacetyl-[acp]. Reaction R04355 (Cbr-fasn-1, CBG_03789), as in step 1 of module M00083.

Further reactions
- Hexadecanoic acid => Palmitoyl-CoA. ATP + Hexadecanoic acid + CoA <=> AMP + Palmitoyl-CoA + Diphosphate (R01280, EC 6.2.1.3). Catalysed by long-chain-fatty-acid---CoA ligase: CBG_04390, CBG_05109, CBG_08359, CBG_12133, Cbr-acs-17 (CBG_14783), CBG_15311, Cbr-acs-2 (CBG_18597), CBG_22284.
- Acyl-[acyl-carrier protein] + Malonyl-[acyl-carrier protein] => 3-Oxoacyl-[acyl-carrier protein]. Acyl-[acyl-carrier protein] + Malonyl-[acyl-carrier protein] <=> 3-Oxoacyl-[acyl-carrier protein] + CO2 + Acyl-carrier protein (R02768, EC 2.3.1.179). Catalysed by 3-oxoacyl-[acyl-carrier-protein] synthase II: CBG_03789.
- trans-2,3-Dehydroacyl-[acyl-carrier protein] <=> Acyl-[acyl-carrier protein]. Acyl-[acyl-carrier protein] + NADP+ <=> trans-2,3-Dehydroacyl-[acyl-carrier protein] + NADPH + H+ (R01404, EC 1.3.1.-). Catalysed by fatty acid synthase, animal type: Cbr-fasn-1; mitochondrial enoyl-[acyl-carrier protein] reductase / trans-2-enoyl-CoA reductase: CBG_02813, Cbr-mecr-1, CBG_18225.
- Hexadecanoyl-[acp] + Malonyl-[acyl-carrier protein] => 3-Oxostearoyl-[acp]. Hexadecanoyl-[acp] + Malonyl-[acyl-carrier protein] <=> 3-Oxostearoyl-[acp] + Acyl-carrier protein + CO2 (R07762, EC 2.3.1.179). Catalysed by 3-oxoacyl-[acyl-carrier-protein] synthase II: CBG_03789.
- Tetradecanoyl-[acp] => Tetradecanoic acid. Tetradecanoyl-[acp] + H2O <=> Acyl-carrier protein + Tetradecanoic acid (R08159, EC 3.1.2.14). Catalysed by fatty acid synthase, animal type: Cbr-fasn-1.
- Hexadecanoyl-[acp] => Hexadecanoic acid. Hexadecanoyl-[acp] + H2O <=> Acyl-carrier protein + Hexadecanoic acid (R01706, EC 2.3.1.85). Catalysed by fatty acid synthase, animal type: Cbr-fasn-1.
- Malonyl-CoA + Acetyl-CoA => Long-chain fatty acid. Acetyl-CoA + n Malonyl-CoA + 2n NADPH + 2n H+ <=> Long-chain fatty acid + n CO2 + 2n NADP+ + (n+1) CoA + n H2O (R05188, EC 2.3.1.85). Catalysed by fatty acid synthase, animal type: Cbr-fasn-1.
- Long-chain fatty acid => Long-chain acyl-CoA. ATP + Long-chain fatty acid + CoA <=> AMP + Diphosphate + Long-chain acyl-CoA (R00390, EC 6.2.1.3). Catalysed by long-chain-fatty-acid---CoA ligase: CBG_04390, CBG_05109, CBG_08359, CBG_12133, Cbr-acs-17, CBG_15311, Cbr-acs-2, CBG_22284.

Other genes on the map
- CBG_08349: Protein CBG08349 [K03955]
- CBG_13312: Protein CBG13312 [K03955]
- Cbr-dhs-11 (CBG_18334): Protein CBR-DHS-11 [K13370; EC 1.1.1.62, 1.1.1.239]
- Cbr-dhs-25 (CBG_24510): Protein CBR-DHS-25 [K13370; EC 1.1.1.62, 1.1.1.239]

Compounds on the reference map, across all species
Acetyl-CoA; Malonyl-CoA; Palmitoyl-CoA; Acyl-[acyl-carrier protein]; Acyl-carrier protein; Hexadecanoic acid; Malonate; Long-chain fatty acid; 3-Oxoacyl-[acyl-carrier protein]; trans-2,3-Dehydroacyl-[acyl-carrier protein]; (9Z)-Octadecenoic acid; Oleoyl-[acyl-carrier protein]; Malonyl-[acyl-carrier protein]; (3R)-3-Hydroxyacyl-[acyl-carrier protein]; Octadecanoic acid; Decanoic acid; Dodecanoic acid; Long-chain acyl-CoA; Acetyl-[acyl-carrier protein]; Octadecanoyl-[acyl-carrier protein]; cis-Dec-3-enoyl-[acp]; But-2-enoyl-[acyl-carrier protein]; (3R)-3-Hydroxybutanoyl-[acyl-carrier protein]; (3R)-3-Hydroxydecanoyl-[acyl-carrier protein]; (3R)-3-Hydroxyoctanoyl-[acyl-carrier protein]; (3R)-3-Hydroxypalmitoyl-[acyl-carrier protein]; (3R)-3-Hydroxytetradecanoyl-[acyl-carrier protein]; Dodecanoyl-[acyl-carrier protein]; Acetoacetyl-[acp]; Butyryl-[acp]; 3-Oxohexanoyl-[acp]; (3R)-3-Hydroxyhexanoyl-[acyl-carrier protein]; trans-Hex-2-enoyl-[acp]; Hexanoyl-[acp]; 3-Oxooctanoyl-[acp]; trans-Oct-2-enoyl-[acp]; Octanoyl-[acp]; 3-Oxodecanoyl-[acp]; trans-Dec-2-enoyl-[acp]; Decanoyl-[acp]; 3-Oxododecanoyl-[acp]; (3R)-3-Hydroxydodecanoyl-[acyl-carrier protein]; trans-Dodec-2-enoyl-[acp]; 3-Oxotetradecanoyl-[acp]; trans-Tetradec-2-enoyl-[acp]; Tetradecanoyl-[acp]; 3-Oxohexadecanoyl-[acp]; trans-Hexadec-2-enoyl-[acp]; Hexadecanoyl-[acp]; Octanoic acid; Tetradecanoic acid; (9Z)-Hexadecenoic acid; 3-Oxostearoyl-[acp]; (3R)-3-Hydroxyoctadecanoyl-[acyl-carrier protein]; (2E)-Octadecenoyl-[acp]; Hexadecenoyl-[acyl-carrier protein]; Long-chain acyl-[acyl-carrier protein]; n-7 Unsaturated acyl-[acyl-carrier protein]

Modules complete in this genome
- beta-Oxidation, acyl-CoA synthesis (M00086)
- Fatty acid biosynthesis, initiation (M00082)
- Fatty acid biosynthesis, elongation (M00083)

Related pathways
- Citrate cycle (TCA cycle); Fatty acid elongation; Fatty acid degradation; beta-Alanine metabolism; Glycerolipid metabolism; Glycerophospholipid metabolism; Pyruvate metabolism; Lipoic acid metabolism
